Tricarboxylic acid cycle in Puniceibacterium antarcticum

Class: Carbohydrate metabolism. Proteins placed by automatic annotation (unreviewed entries).

Sub-pathway: isocitrate from oxaloacetate
Step 1 of 2: citrate synthase (unknown stereospecificity) (EC 2.3.3.16); citrate (Si)-synthase (EC 2.3.3.1). Genes: gltA (P775_14530, A0A2G8RCT9)
  oxaloacetate + acetyl-CoA + H2O = citrate + CoA + H(+) [RHEA:16845]
Step 2 of 2: aconitate hydratase (EC 4.2.1.3); 2-methylisocitrate dehydratase (EC 4.2.1.99). Genes: P775_27270 (A0A2G8QWK6)
  citrate = D-threo-isocitrate [RHEA:10336]
  (2S,3R)-3-hydroxybutane-1,2,3-tricarboxylate = 2-methyl-cis-aconitate + H2O [RHEA:17941]

Sub-pathway: succinate from succinyl-CoA (ligase route)
Step 1 of 1: succinate--CoA ligase (ADP-forming) (EC 6.2.1.5); succinate--CoA ligase (GDP-forming) (EC 6.2.1.4). Genes: sucD (P775_05570, A0A2G8RI75), sucD (P775_04775, A0A2G8RIB4)
  succinate + ATP + CoA = succinyl-CoA + ADP + phosphate [RHEA:17661]
  GTP + succinate + CoA = succinyl-CoA + GDP + phosphate [RHEA:22120]
Step 1 of 1: succinate--CoA ligase (ADP-forming) (EC 6.2.1.5); succinate--CoA ligase (GDP-forming) (EC 6.2.1.4); malate--CoA ligase (EC 6.2.1.9). Genes: sucC (P775_05560, A0A2G8RI70), sucC (P775_04780, A0A2G8RI82)
  succinate + ATP + CoA = succinyl-CoA + ADP + phosphate [RHEA:17661]
  GTP + succinate + CoA = succinyl-CoA + GDP + phosphate [RHEA:22120]
  (S)-malate + ATP + CoA = (S)-malyl-CoA + ADP + phosphate [RHEA:26193]

Sub-pathway: fumarate from succinate (eukaryal route)
Step 1 of 1: succinate dehydrogenase (EC 1.3.5.1). Genes: P775_05505 (A0A2G8RI39), sdhB (P775_05495, A0A2G8RIB8)
  a quinone + succinate = fumarate + a quinol [RHEA:40523]

Sub-pathway: (S)-malate from fumarate
Step 1 of 1: fumarate hydratase (EC 4.2.1.2). Genes: fumC (P775_19695, A0A2G8RB47)
  (S)-malate = fumarate + H2O [RHEA:12460]

Not placed at a step:
Other members. Genes: P775_05510 (A0A2G8RI60)
